Phospholipid metabolism in Planococcus maitriensis

Class: Lipid metabolism. Proteins placed by automatic annotation (unreviewed entries).

Member: acyl phosphate:glycerol-3-phosphate acyltransferase (EC 2.3.1.275). Genes: plsY (DP119_06720, A0A365K6T7), plsY (DP119_01875, A0A365K9G6)
  an acyl phosphate + sn-glycerol 3-phosphate = a 1-acyl-sn-glycero-3-phosphate + phosphate [RHEA:34075]
Member: phosphate acyltransferase (EC 2.3.1.274). Genes: plsX (DP119_05110, A0A365KBC3)
  a fatty acyl-[ACP] + phosphate = an acyl phosphate + holo-[ACP] [RHEA:42292]
